Folate biosynthesis in Halococcus dombrowskii H4

Genome GCF_022870485.1 (Euryarchaeota); 5 of 9 orthologous groups present.

- FolE2, GTP cyclohydrolase II (COG1469; EC 3.5.4.16): MUK72_RS01625 (WP_244703167.1, 308 aa)
  GTP + H2O = 7,8-dihydroneopterin 3'-triphosphate + formate + H(+)
- NIF3, GTP cyclohydrolase II (COG0327; EC 3.5.4.16): MUK72_RS07900 (WP_244698524.1, 252 aa)
  GTP + H2O = 7,8-dihydroneopterin 3'-triphosphate + formate + H(+)
- PhoA, Alkaline phosphatase (COG1785; EC 3.1.3.1): MUK72_RS09830 (WP_244699598.1, 491 aa)
  a phosphate monoester + H2O = an alcohol + phosphate
- FolP, Dihydropteroate synthase (COG0294; EC 2.5.1.15): MUK72_RS08925 (WP_244699146.1, 272 aa), MUK72_RS09655 (WP_244699499.1, 815 aa)
  (7,8-dihydropterin-6-yl)methyl diphosphate + 4-aminobenzoate = 7,8-dihydropteroate + diphosphate
- FolC, Folylpolyglutamate synthase/Dihydrofolate synthase (COG0285; EC 6.3.2.12;EC 6.3.2.17): MUK72_RS09655 (WP_244699499.1, 815 aa)
  7,8-dihydropteroate + L-glutamate + ATP = 7,8-dihydrofolate + ADP + phosphate + H(+); (6S)-5,6,7,8-tetrahydrofolyl-(gamma-L-Glu)(n) + L-glutamate + ATP = (6S)-5,6,7,8-tetrahydrofolyl-(gamma-L-Glu)(n+1) + ADP + phosphate + H(+)
Not found in this genome: FolE (COG0302), FolB (COG1539), FolK (COG0801), FolA (COG0262)
